EMBL GEMs Phormidium tenue NIES 30: Glycine, serine, alanine, and threonine metabolism
Organism: Phormidium tenue NIES 30
3 reactions and 3 genes.
The model file names no subsystems; reactions are grouped by the subsystem or pathway that their identifiers have in BiGG, VMH, KEGG or MetaCyc, so a group may be only a fragment of its pathway.

reaction | equation | compartment | EC | gene rule | PMID
HSDx | L-Homoserine + NAD+ ⇌ L-Aspartate 4-semialdehyde + H+ + NADH | cytosol | 1.1.1.3 | WP_084173178.1 | -
THRA2i: L-allo-Threonine Aldolase | L-Allo-threonine → Acetaldehyde + Glycine | cytosol | 4.1.2.5 | WP_073607600.1 or WP_073609501.1 | -
THRAi: Threonine aldolase | L-Threonine → Acetaldehyde + Glycine | cytosol | 4.1.2.5 | WP_073607600.1 or WP_073609501.1 | -